One subsystem of EMBL GEMs Alcanivorax borkumensis SK2, a genome-scale metabolic model of Alcanivorax borkumensis SK2: 131 reactions and 119 genes.
The model file names no subsystems; reactions are grouped by the subsystem or pathway that their identifiers have in BiGG, VMH, KEGG or MetaCyc, so a group may be only a fragment of its pathway.

1. 4-amino-4-deoxychorismate synthase, EC 2.6.1.85
   Chorismate + L-Glutamine → 4-amino-4-deoxychorismate + L-Glutamate  (cytosol)
   Genes: WP_011588716.1 and WP_011589305.1

2. 4-aminobenzoate synthase, EC 4.1.3.38
   4-amino-4-deoxychorismate → 4-Aminobenzoate + H+ + Pyruvate  (cytosol)
   Genes: WP_011588355.1 or WP_011588356.1

3. Dihydropteroate synthase, EC 2.5.1.15
   4-Aminobenzoate + 6-hydroxymethyl-dihydropterin pyrophosphate → Dihydropteroate + Diphosphate  (cytosol)

4. Dihydrofolate synthase, EC 6.3.2.17
   ATP + Dihydropteroate + L-Glutamate → ADP + 7,8-Dihydrofolate + H+ + Phosphate  (cytosol)
   Genes: WP_011588739.1

5. Dihydrofolate reductase, EC 1.5.1.3
   7,8-Dihydrofolate + H+ + Nicotinamide adenine dinucleotide phosphate - reduced ⇌ Nicotinamide adenine dinucleotide phosphate + 5,6,7,8-Tetrahydrofolate  (cytosol)
   Genes: WP_035461824.1

6. 1-deoxy-D-xylulose 5-phosphate synthase, EC 2.2.1.7
   Glyceraldehyde 3-phosphate + H+ + Pyruvate → CO2 + 1-deoxy-D-xylulose 5-phosphate  (cytosol)
   Genes: WP_011589444.1

7. 1-deoxy-D-xylulose reductoisomerase, EC 1.1.1.267
   1-deoxy-D-xylulose 5-phosphate + H+ + Nicotinamide adenine dinucleotide phosphate - reduced → 2-C-methyl-D-erythritol 4-phosphate + Nicotinamide adenine dinucleotide phosphate  (cytosol)
   Genes: WP_011588432.1

8. 2-C-methyl-D-erythritol 4-phosphate cytidylyltransferase, EC 2.7.7.60
   2-C-methyl-D-erythritol 4-phosphate + CTP + H+ → 4-(cytidine 5'-diphospho)-2-C-methyl-D-erythritol + Diphosphate  (cytosol)
   Genes: WP_035458699.1

9. 4-(cytidine 5'-diphospho)-2-C-methyl-D-erythritol kinase, EC 2.7.1.148
   4-(cytidine 5'-diphospho)-2-C-methyl-D-erythritol + ATP → 2-phospho-4-(cytidine 5'-diphospho)-2-C-methyl-D-erythritol + ADP + H+  (cytosol)
   Genes: WP_011587805.1

10. 2-C-methyl-D-erythritol 2,4-cyclodiphosphate synthase, EC 4.6.1.12
   2-phospho-4-(cytidine 5'-diphospho)-2-C-methyl-D-erythritol → 2-C-methyl-D-erythritol 2,4-cyclodiphosphate + CMP  (cytosol)
   Genes: WP_011588450.1

11. Pyridoxine 5'-phosphate synthase
   1-deoxy-D-xylulose 5-phosphate + Nicotinamide adenine dinucleotide + O-Phospho-4-hydroxy-L-threonine → CO2 + H+ + 2 H2O + Nicotinamide adenine dinucleotide - reduced + Pyridoxine 5'-phosphate + Phosphate  (cytosol)
   Genes: WP_011589326.1 and WP_041704968.1

12. Pyridoxine 5'-phosphate oxidase, EC 1.4.3.5
   O2 + Pyridoxine 5'-phosphate → Hydrogen peroxide + Pyridoxal 5'-phosphate  (cytosol)
   Genes: WP_011587598.1 or WP_011589484.1

13. D-alanine transaminase
   D-Alanine + Pyridoxal 5'-phosphate → Pyridoxamine 5'-phosphate + Pyruvate  (cytosol)
   Genes: WP_011589454.1

14. Hypothetical enyme, EC 3.1.3.74
   H2O + Pyridoxamine 5'-phosphate → Phosphate + Pyridoxamine  (cytosol)

15. Pyridoxamine 5'-phosphate oxidase, EC 1.4.3.5
   H2O + O2 + Pyridoxamine 5'-phosphate → Hydrogen peroxide + Ammonium + Pyridoxal 5'-phosphate  (cytosol)
   Genes: WP_011587598.1 or WP_011589484.1

16. Alanine transaminase
   L-Alanine + Pyridoxal 5'-phosphate → Pyridoxamine 5'-phosphate + Pyruvate  (cytosol)
   Genes: WP_011589454.1

17. Thiazole phosphate synthesis
   ATP + L-Cysteine + 1-deoxy-D-xylulose 5-phosphate + L-Tyrosine → 4-Methyl-5-(2-phosphoethyl)-thiazole + L-Alanine + AMP + CO2 + H+ + H2O + Diphosphate + 4-Hydroxy-benzyl alcohol  (cytosol)
   Genes: WP_011589447.1 or WP_046961665.1

18. Thiamine-phosphate diphosphorylase, EC 2.5.1.3
   2-Methyl-4-amino-5-hydroxymethylpyrimidine diphosphate + 4-Methyl-5-(2-phosphoethyl)-thiazole + H+ → Diphosphate + Thiamin monophosphate  (cytosol)
   Genes: WP_041704752.1

19. Thiamine-phosphate kinase, EC 2.7.4.16
   ATP + Thiamin monophosphate → ADP + Thiamine diphosphate  (cytosol)
   Genes: WP_011589447.1

20. Thiamin pyrophosphatase, EC 3.6.1.15
   H2O + Thiamine diphosphate → H+ + Phosphate + Thiamin monophosphate  (cytosol)
   Genes: WP_011588559.1

21. Thiazole phosphate synthesis
   ATP + Dehydroglycine + 1-deoxy-D-xylulose 5-phosphate + H+ + IscS with bound sulfur + Nicotinamide adenine dinucleotide phosphate - reduced → 4-Methyl-5-(2-phosphoethyl)-thiazole + AMP + CO2 + 2 H2O + IscS sulfur acceptor protein + Nicotinamide adenine dinucleotide phosphate + Diphosphate  (cytosol)

22. ISC Cysteine desulfuration
   L-Cysteine + IscS sulfur acceptor protein → L-Alanine + IscS with bound sulfur  (cytosol)
   Genes: WP_011589151.1

23. MoaD sulfuration (nadh, assumed)
   IscS with bound sulfur + MoaD Protein with bound AMP + Nicotinamide adenine dinucleotide - reduced → AMP + IscS sulfur acceptor protein + MoaD Protein with thiocarboxylate + Nicotinamide adenine dinucleotide  (cytosol)
   Genes: WP_011588561.1 and WP_011589151.1

24. Molybdopterin synthase
   Cyclic pyranopterin monophosphate + Cu2+ + 2 MoaD Protein with thiocarboxylate → 5 H+ + 2 MoaD Protein with carboxylate + Molybdopterin  (cytosol)
   Genes: WP_011588561.1 and WP_011588562.1

25. Molybdopterin synthase sulfurylase
   ATP + H+ + MoaD Protein with carboxylate → MoaD Protein with bound AMP + Diphosphate  (cytosol)
   Genes: WP_011587811.1

26. Molybdopterin adenylyltransferase, EC 2.7.7.75
   ATP + H+ + Molybdopterin → Adenylated molybdopterin + Diphosphate  (cytosol)
   Genes: WP_011589657.1

27. Bis-molybdenum cofactor synthase
   Molybdenum cofactor + Adenylated molybdopterin → AMP + Bis-molybdenum cofactor + Cu2+  (cytosol)
   Genes: WP_011589656.1

28. Bis-molybdopterin guanine dinucleotide synthase (single GDP)
   Bis-molybdenum cofactor + GTP + H+ → Bis-molybdopterin mono-guanine dinucleotide + Diphosphate  (cytosol)
   Genes: WP_011588409.1

29. Bis-molybdopterin guanine dinucleotide synthase
   Bis-molybdopterin mono-guanine dinucleotide + GTP + H+ → Bis-molybdopterin guanine dinucleotide + Diphosphate  (cytosol)
   Genes: WP_011588409.1

30. Molybdenum cofactor synthase
   2 H+ + Molybdate + Adenylated molybdopterin → AMP + Cu2+ + H2O + Molybdenum cofactor  (cytosol)
   Genes: WP_011589656.1

31. Gamma-glutamylcysteine synthetase, EC 6.3.2.2
   ATP + L-Cysteine + L-Glutamate → ADP + Gamma-L-Glutamyl-L-cysteine + H+ + Phosphate  (cytosol)
   Genes: WP_011587559.1

32. Glutathione synthetase, EC 6.3.2.3
   ATP + Gamma-L-Glutamyl-L-cysteine + Glycine → ADP + Reduced glutathione + H+ + Phosphate  (cytosol)
   Genes: WP_011587408.1

33. Formaldehyde glutathione ligase (spontaneous), EC 4.4.1.22
   Formaldehyde + Reduced glutathione ⇌ Hydroxymethylglutathione  (cytosol)
   Genes: none (spontaneous)

34. Formaldehyde dehydrogenase, EC 1.1.1, 1.1.1.284
   Hydroxymethylglutathione + Nicotinamide adenine dinucleotide ⇌ S-Formylglutathione + H+ + Nicotinamide adenine dinucleotide - reduced  (cytosol)
   Genes: WP_011587415.1

35. S-Formylglutathione hydralase, EC 3.1.2.12
   S-Formylglutathione + H2O → Formate + Reduced glutathione + H+  (cytosol)
   Genes: WP_011587414.1

36. Glutathione oxidoreductase, EC 1.8.1.7
   Oxidized glutathione + H+ + Nicotinamide adenine dinucleotide phosphate - reduced ⇌ 2 Reduced glutathione + Nicotinamide adenine dinucleotide phosphate  (cytosol)
   Genes: WP_011588704.1

37. Glutamyl-tRNA synthetase, EC 6.1.1.24
   ATP + L-Glutamate + TRNA (Glu) → AMP + L-Glutamyl-tRNA(Glu) + Diphosphate  (cytosol)
   Genes: WP_011587639.1 or WP_011588790.1

38. Glutamyl-tRNA reductase, EC 1.2.1.70
   L-Glutamyl-tRNA(Glu) + H+ + Nicotinamide adenine dinucleotide phosphate - reduced → L-Glutamate 1-semialdehyde + Nicotinamide adenine dinucleotide phosphate + TRNA (Glu)  (cytosol)
   Genes: WP_011587808.1

39. Glutamate-1-semialdehyde aminotransferase, EC 5.4.3.8
   L-Glutamate 1-semialdehyde ⇌ 5-Amino-4-oxopentanoate  (cytosol)
   Genes: WP_011587649.1

40. Porphobilinogen synthase, EC 4.2.1.24
   2 5-Amino-4-oxopentanoate → H+ + 2 H2O + Porphobilinogen  (cytosol)
   Genes: WP_011589733.1

41. Hydroxymethylbilane synthase, EC 4.3.1.8
   H2O + 4 Porphobilinogen → Hydroxymethylbilane + 4 Ammonium  (cytosol)
   Genes: WP_011589596.1

42. Uroporphyrinogen-III synthase, EC 4.2.1.75
   Hydroxymethylbilane → H2O + Uroporphyrinogen III  (cytosol)
   Genes: WP_011589595.1

43. Uroporphyrinogen methyltransferase, EC 2.1.1.107
   2 S-Adenosyl-L-methionine + Uroporphyrinogen III → 2 S-Adenosyl-L-homocysteine + Dihydrosirohydrochlorin + H+  (cytosol)
   Genes: WP_011588577.1 or WP_011589594.1

44. Sirohydrochlorin dehydrogenase (NAD), EC 1.3.1.76
   Dihydrosirohydrochlorin + Nicotinamide adenine dinucleotide → H+ + Nicotinamide adenine dinucleotide - reduced + Sirohydrochlorin  (cytosol)
   Genes: WP_011588577.1

45. Sirohydrochlorin ferrochelatase, EC 4.99.1.4
   Fe2+ + Sirohydrochlorin → 3 H+ + Siroheme  (cytosol)
   Genes: WP_011588577.1

46. Uroporphyrinogen decarboxylase (uroporphyrinogen III), EC 4.1.1.37
   4 H+ + Uroporphyrinogen III → 4 CO2 + Coproporphyrinogen III  (cytosol)
   Genes: WP_011589503.1

47. Coproporphyrinogen oxidase (O2 required), EC 1.3.3.3
   Coproporphyrinogen III + 2 H+ + O2 → 2 CO2 + 2 H2O + Protoporphyrinogen IX  (cytosol)
   Genes: WP_011587433.1

48. Protoporphyrinogen oxidase (aerobic), EC 1.3.3.4
   1.5 O2 + Protoporphyrinogen IX → 3 H2O + Protoporphyrin  (cytosol)
   Genes: WP_011587652.1 or WP_011587810.1

49. Ferrochelatase, EC 4.99.1.1
   Fe2+ + Protoporphyrin → 2 H+ + Protoheme  (cytosol)
   Genes: WP_011587590.1

50. Heme O synthase, EC 2.5.1.-
   Farnesyl diphosphate + H2O + Protoheme → Heme O + Diphosphate  (cytosol)
   Genes: WP_081424067.1

51. Oxygen Independent coproporphyrinogen-III oxidase, EC 1.3.99.22
   2 S-Adenosyl-L-methionine + Coproporphyrinogen III → 2 CO2 + 2 5'-Deoxyadenosine + 2 L-Methionine + Protoporphyrinogen IX  (cytosol)
   Genes: WP_011588624.1 or WP_011589851.1

52. 5'-deoxyadenosine nuclosidase
   5'-Deoxyadenosine + H2O → 5'-deoxyribose + Adenine  (cytosol)

53. O-Phospho-4-hydroxy-L-threonine:2-oxoglutarate aminotransferase, EC 2.6.1.52
   L-Glutamate + 2-Oxo-3-hydroxy-4-phosphobutanoate ⇌ 2-Oxoglutarate + O-Phospho-4-hydroxy-L-threonine  (cytosol)
   Genes: WP_011589031.1

54. S-adenosylmethione:2-demthylmenaquinole methyltransferase (menaquinone 8), EC 2.1.1.163
   2-Demethylmenaquinol 8 + S-Adenosyl-L-methionine → S-Adenosyl-L-homocysteine + H+ + Menaquinol 8  (cytosol)
   Genes: WP_011588029.1 or WP_041705067.1

55. 4-amino-2-methyl-5-phosphomethylpyrimidine synthetase
   5-amino-1-(5-phospho-D-ribosyl)imidazole + H2O → 4-Amino-2-methyl-5-phosphomethylpyrimidine + 2 Formate + 4 H+  (cytosol)
   Genes: WP_011589771.1

56. Phosphomethylpyrimidine kinase, EC 2.7.4.7
   4-Amino-2-methyl-5-phosphomethylpyrimidine + ATP → 2-Methyl-4-amino-5-hydroxymethylpyrimidine diphosphate + ADP  (cytosol)
   Genes: WP_011587651.1 or WP_041704752.1

57. 2-Methyl-4-amino-5-hydroxymethylpyrimidine diphosphatase
   2-Methyl-4-amino-5-hydroxymethylpyrimidine diphosphate + H2O → 4-Amino-2-methyl-5-phosphomethylpyrimidine + H+ + Phosphate  (cytosol)
   Genes: WP_011588559.1

58. 4-amino-2-methyl-5-phosphomethylpyrimidine synthetase
   5-amino-1-(5-phospho-D-ribosyl)imidazole + H2O + Nicotinamide adenine dinucleotide → 4-Amino-2-methyl-5-phosphomethylpyrimidine + 2 Formate + 3 H+ + Nicotinamide adenine dinucleotide - reduced  (cytosol)
   Genes: WP_011589771.1

59. Aspartate 1-decarboxylase, EC 4.1.1.15
   L-Aspartate + H+ → Beta-Alanine + CO2  (cytosol)
   Genes: WP_011587630.1

60. Pantothenate synthase, EC 6.3.2.1
   Beta-Alanine + ATP + (R)-Pantoate → AMP + H+ + (R)-Pantothenate + Diphosphate  (cytosol)
   Genes: WP_011587631.1

61. Pantothenate kinase, EC 2.7.1.33
   ATP + (R)-Pantothenate → D-4'-Phosphopantothenate + ADP + H+  (cytosol)
   Genes: WP_011587664.1

62. L-aspartate oxidase, EC 1.4.3.16
   L-Aspartate + O2 → H+ + Hydrogen peroxide + Iminoaspartate  (cytosol)
   Genes: WP_011588922.1

63. Quinolinate synthase, EC 2.5.1.72
   Dihydroxyacetone phosphate + Iminoaspartate → 2 H2O + Phosphate + Quinolinate  (cytosol)
   Genes: WP_011588054.1

64. Nicotinate-nucleotide diphosphorylase (carboxylating), EC 2.4.2.19
   2 H+ + 5-Phospho-alpha-D-ribose 1-diphosphate + Quinolinate → CO2 + Nicotinate D-ribonucleotide + Diphosphate  (cytosol)
   Genes: WP_011587902.1

65. Biotin synthase (ala-L producing)
   L-Cysteine + Dethiobiotin → L-Alanine + Biotin + 2 H+  (cytosol)
   Genes: WP_011589496.1

66. Biotin synthase, EC 2.8.1.6
   Dethiobiotin + 2 Sulfur ⇌ Biotin + Hydrogen sulfide  (cytosol)

67. Biotin synthase, EC 2.8.1.6
   S-Adenosyl-L-methionine + Dethiobiotin + Sulfur → Biotin + 5'-Deoxyadenosine + H+ + L-Methionine  (cytosol)
   Genes: WP_011589496.1

68. Chorismate pyruvate lyase, EC 4.1.3.40
   Chorismate → 4-Hydroxybenzoate + Pyruvate  (cytosol)
   Genes: WP_011587461.1

69. Hydroxybenzoate octaprenyltransferase, EC 2.5.1.39
   4-Hydroxybenzoate + All-trans-Octaprenyl diphosphate → 3-Octaprenyl-4-hydroxybenzoate + Diphosphate  (cytosol)
   Genes: WP_011587462.1

70. Octaprenyl-hydroxybenzoate decarboxylase, EC 4.1.1.98
   3-Octaprenyl-4-hydroxybenzoate + H+ → 2-Octaprenylphenol + CO2  (cytosol)
   Genes: WP_011589738.1

71. 2-Octaprenylphenol hydroxylase
   2-Octaprenylphenol + 0.5 O2 → 2-Octaprenyl-6-hydroxyphenol  (cytosol)
   Genes: WP_035459479.1

72. Cyclic pyranopterin monophosphate synthase, EC 4.1.99.18
   GTP + H2O → Cyclic pyranopterin monophosphate + Diphosphate  (cytosol)

73. 3,4-Dihydroxy-2-butanone-4-phosphate synthase, EC 4.1.99.12
   D-Ribulose 5-phosphate → 3,4-dihydroxy-2-butanone 4-phosphate + Formate + H+  (cytosol)
   Genes: WP_011589450.1

74. Riboflavin synthase, EC 2.5.1.78
   4-(1-D-Ribitylamino)-5-aminouracil + 3,4-dihydroxy-2-butanone 4-phosphate → 6,7-Dimethyl-8-(1-D-ribityl)lumazine + 2 H2O + Phosphate  (cytosol)
   Genes: WP_011589449.1

75. Riboflavin synthase, EC 2.5.1.9
   2 6,7-Dimethyl-8-(1-D-ribityl)lumazine → 4-(1-D-Ribitylamino)-5-aminouracil + Riboflavin  (cytosol)
   Genes: WP_011589451.1

76. Riboflavin kinase, EC 2.7.1.26
   ATP + Riboflavin → ADP + FMN + H+  (cytosol)
   Genes: WP_011587744.1

77. FMN adenylyltransferase, EC 2.7.7.2
   ATP + FMN + H+ → Flavin adenine dinucleotide oxidized + Diphosphate  (cytosol)
   Genes: WP_011587744.1

78. FMN reductase, EC 1.5.1.42
   FMN + H+ + Nicotinamide adenine dinucleotide - reduced → Reduced FMN + Nicotinamide adenine dinucleotide  (cytosol)
   Genes: WP_011589318.1

79. 1-hydroxy-2-methyl-2-(E)-butenyl 4-diphosphate reductase (dmpp), EC 1.17.1.2
   H+ + 1-hydroxy-2-methyl-2-(E)-butenyl 4-diphosphate + Nicotinamide adenine dinucleotide - reduced → Dimethylallyl diphosphate + H2O + Nicotinamide adenine dinucleotide  (cytosol)
   Genes: WP_011587748.1 or WP_011589026.1

80. Dimethylallyltranstransferase, EC 2.5.1.1
   Dimethylallyl diphosphate + Isopentenyl diphosphate → Geranyl diphosphate + Diphosphate  (cytosol)
   Genes: WP_011589443.1

81. Geranyltranstransferase, EC 2.5.1.10
   Geranyl diphosphate + Isopentenyl diphosphate → Farnesyl diphosphate + Diphosphate  (cytosol)
   Genes: WP_011589443.1

82. Octaprenyl pyrophosphate synthase, EC 2.5.1.90
   Farnesyl diphosphate + 5 Isopentenyl diphosphate → All-trans-Octaprenyl diphosphate + 5 Diphosphate  (cytosol)
   Genes: WP_041704811.1

83. 1,4-dihydroxy-2-naphthoate octaprenyltransferase
   1,4-Dihydroxy-2-naphthoate + All-trans-Octaprenyl diphosphate → 2-Demethylmenaquinone 8 + CO2 + H+ + Diphosphate  (cytosol)

84. S-adenosylmethione:2-demethylmenaquinone methyltransferase
   2-Demethylmenaquinone 8 + S-Adenosyl-L-methionine → S-Adenosyl-L-homocysteine + H+ + Menaquinone 8  (cytosol)
   Genes: WP_011588528.1 or WP_041705067.1

85. Undecaprenyl diphosphate synthase, EC 2.5.1, 2.5.1.31, 2.5.1.
   Farnesyl diphosphate + 8 Isopentenyl diphosphate → 8 Diphosphate + Undecaprenyl diphosphate  (cytosol)
   Genes: WP_011588430.1

86. Isopentenyl-diphosphate D-isomerase, EC 5.3.3.2
   Isopentenyl diphosphate ⇌ Dimethylallyl diphosphate  (cytosol)
   Genes: WP_041705618.1

87. Erythrose 4-phosphate dehydrogenase, EC 1.2.1.72
   D-Erythrose 4-phosphate + H2O + Nicotinamide adenine dinucleotide ⇌ 4-Phospho-D-erythronate + 2 H+ + Nicotinamide adenine dinucleotide - reduced  (cytosol)
   Genes: WP_011589885.1

88. Erythronate 4-phosphate (4per) dehydrogenase, EC 1.1.1.290
   4-Phospho-D-erythronate + Nicotinamide adenine dinucleotide ⇌ H+ + Nicotinamide adenine dinucleotide - reduced + 2-Oxo-3-hydroxy-4-phosphobutanoate  (cytosol)
   Genes: WP_041704927.1

89. Glutathione hydralase (periplasmic), EC 3.4.19, 3.4.19.13
   Reduced glutathione + H2O → Cys-Gly + L-Glutamate  (periplasm)
   Genes: WP_011587378.1

90. GTP cyclohydrolase I, EC 3.5.4.16
   GTP + H2O → 2-Amino-4-hydroxy-6-(erythro-1,2,3-trihydroxypropyl)dihydropteridine triphosphate + Formate + H+  (cytosol)
   Genes: WP_011589422.1

91. Dihydroneopterin triphosphate pyrophosphatase, EC 3.6.1.67
   2-Amino-4-hydroxy-6-(erythro-1,2,3-trihydroxypropyl)dihydropteridine triphosphate + H2O → Dihydroneopterin monophosphate + H+ + Diphosphate  (cytosol)
   Genes: WP_011587894.1 or WP_011588444.1 or WP_011588627.1 or WP_011589623.1

92. Dihydroneopterin monophosphate dephosphorylase, EC 3.6.1.-
   Dihydroneopterin monophosphate + H2O → Dihydroneopterin + Phosphate  (cytosol)
   Genes: WP_011588444.1 or WP_011588627.1 or WP_011589623.1 or WP_046961866.1

93. Dihydroneopterin aldolase reversible, EC 4.1.2.25
   Dihydroneopterin ⇌ 6-hydroxymethyl dihydropterin + Glycolaldehyde  (cytosol)
   Genes: WP_035459183.1

94. 6-hydroxymethyl-dihydropterin pyrophosphokinase, EC 2.7.6.3
   6-hydroxymethyl dihydropterin + ATP → 6-hydroxymethyl-dihydropterin pyrophosphate + AMP + H+  (cytosol)
   Genes: WP_011587634.1 or WP_011589335.1

95. GTP cyclohydrolase II (25drapp), EC 3.5.4.25
   GTP + 3 H2O → 2,5-Diamino-6-(ribosylamino)-4-(3H)-pyrimidinone 5'-phosphate + Formate + 2 H+ + Diphosphate  (cytosol)

96. Diaminohydroxyphosphoribosylaminopryrimidine deaminase (25drapp), EC 3.5.4.26
   2,5-Diamino-6-(ribosylamino)-4-(3H)-pyrimidinone 5'-phosphate + H+ + H2O → 5-Amino-6-(5'-phosphoribosylamino)uracil + Ammonium  (cytosol)
   Genes: WP_011589452.1

97. 5-amino-6-(5-phosphoribosylamino)uracil reductase, EC 1.1.1.193
   5-Amino-6-(5'-phosphoribosylamino)uracil + H+ + Nicotinamide adenine dinucleotide phosphate - reduced → 5-Amino-6-(5'-phosphoribitylamino)uracil + Nicotinamide adenine dinucleotide phosphate  (cytosol)
   Genes: WP_011589452.1

98. Pyrimidine phosphatase, EC 3.1.3.-
   5-Amino-6-(5'-phosphoribitylamino)uracil + H2O → 4-(1-D-Ribitylamino)-5-aminouracil + Phosphate  (cytosol)

99. GTP diphosphokinase, EC 2.7.6.5
   ATP + GTP → AMP + Guanosine 3'-diphosphate 5'-triphosphate + H+  (cytosol)
   Genes: WP_011588904.1

100. Guanosine-5'-triphosphate,3'-diphosphate diphosphatase, EC 3.6.1.40
   Guanosine 3'-diphosphate 5'-triphosphate + H2O → H+ + Phosphate + Guanosine 3',5'-bis(diphosphate)  (cytosol)
   Genes: WP_011589735.1

101. Guanosine-3',5'-bis(diphosphate) 3'-diphosphatase, EC 3.1.7.2
   H2O + Guanosine 3',5'-bis(diphosphate) → GDP + Diphosphate  (cytosol)
   Genes: WP_011587473.1

102. Hydroxymethylpyrimidine kinase (ATP), EC 2.7.1.49
   4-Amino-5-hydroxymethyl-2-methylpyrimidine + ATP → 4-Amino-2-methyl-5-phosphomethylpyrimidine + ADP + H+  (cytosol)
   Genes: WP_011587651.1 or WP_041704752.1

103. Isochorismate synthase, EC 5.4.4.2
   Chorismate ⇌ Isochorismate  (cytosol)

104. Isochorismatase, EC 3.3.2.1
   H2O + Isochorismate → 2,3-Dihydro-2,3-dihydroxybenzoate + Pyruvate  (cytosol)

105. 2,3-dihydro-2,3-dihydroxybenzoate dehydrogenase, EC 1.3.1.28
   2,3-Dihydro-2,3-dihydroxybenzoate + Nicotinamide adenine dinucleotide ⇌ 2,3-Dihydroxybenzoate + H+ + Nicotinamide adenine dinucleotide - reduced  (cytosol)
   Genes: WP_011588243.1

106. 2,3-dihydroxybenzoate adenylate synthase, EC 2.7.7.58
   2,3-Dihydroxybenzoate + ATP + H+ → (2,3-Dihydroxybenzoyl)adenylate + Diphosphate  (cytosol)
   Genes: WP_011589087.1

107. Enterochelin synthase
   3 (2,3-Dihydroxybenzoyl)adenylate + 3 L-seryl-AMP → 6 AMP + Enterochelin + 9 H+  (cytosol)
   Genes: WP_011589365.1

108. 1-hydroxy-2-methyl-2-(E)-butenyl 4-diphosphate reductase (ipdp), EC 1.17.1.2
   H+ + 1-hydroxy-2-methyl-2-(E)-butenyl 4-diphosphate + Nicotinamide adenine dinucleotide - reduced → H2O + Isopentenyl diphosphate + Nicotinamide adenine dinucleotide  (cytosol)
   Genes: WP_011587748.1 or WP_011589026.1

109. Lipoyl(octanoyl) transferase
   H+ + Octanoyl-ACP (n-C8:0ACP) → Acyl carrier protein + Octanoate (protein bound)  (cytosol)
   Genes: WP_011589242.1

110. Lipoate synthase
   [4Fe-4S] iron-sulfur cluster + 2 S-Adenosyl-L-methionine + H+ + Nicotinamide adenine dinucleotide + Octanoate (protein bound) → [2Fe-2S] iron-sulfur cluster + 2 5'-Deoxyadenosine + 2 Fe2+ + Lipoate (protein bound) + 2 L-Methionine + Nicotinamide adenine dinucleotide - reduced  (cytosol)
   Genes: WP_011589243.1

111. Biotin synthase
   [2Fe-2S] iron-sulfur cluster + S-Adenosyl-L-methionine + Dethiobiotin → [2Fe-1S] desulfurated iron-sulfur cluster + Biotin + 5'-Deoxyadenosine + H+ + L-Methionine  (cytosol)
   Genes: WP_011589496.1

112. SUF [2Fe-2S] regeneration
   [2Fe-1S] desulfurated iron-sulfur cluster + ATP + H2O + SufBCD scaffold complex + SufSE with bound sulfur → ADP + 5 H+ + Phosphate + SufBCD with bound [2Fe-2S] cluster + SufSE sulfur acceptor complex  (cytosol)
   Genes: WP_011589144.1 and WP_011589145.1 and WP_011589146.1 and WP_011589147.1 and WP_011589150.1

113. SUF [2Fe-2S] Synthesis II
   ATP + Flavin adenine dinucleotide reduced + 2 Fe2+ + H2O + SufBCD with bound [2Fe-2S] cluster + 2 SufSE with bound sulfur → ADP + Flavin adenine dinucleotide oxidized + 7 H+ + Phosphate + SufBCD with two bound [2Fe-2S] clusters + 2 SufSE sulfur acceptor complex  (cytosol)

114. SUF [4Fe-4S] Reduction
   Flavin adenine dinucleotide reduced + 2 H+ + SufBCD with two bound [2Fe-2S] clusters → Flavin adenine dinucleotide oxidized + SufBCD with bound [4Fe-4S] cluster  (cytosol)
   Genes: WP_011589144.1 and WP_011589145.1 and WP_011589146.1

115. SUF [4Fe-4S] Transfer
   4 H+ + SufBCD with bound [4Fe-4S] cluster → [4Fe-4S] iron-sulfur cluster + SufBCD scaffold complex  (cytosol)
   Genes: WP_011589144.1 and WP_011589145.1 and WP_011589146.1 and WP_011589148.1

116. SUF Cysteine desulfuration
   L-Cysteine + SufSE sulfur acceptor complex → L-Alanine + SufSE with bound sulfur  (cytosol)
   Genes: WP_011589147.1 and WP_011589150.1

117. SUF [2Fe-2S] Transfer
   4 H+ + SufBCD with bound [2Fe-2S] cluster → [2Fe-2S] iron-sulfur cluster + SufBCD scaffold complex  (cytosol)
   Genes: WP_011589144.1 and WP_011589145.1 and WP_011589146.1 and WP_011589148.1

118. 3-methyl-2-oxobutanoate hydroxymethyltransferase, EC 2.1.2.11
   3-Methyl-2-oxobutanoate + H2O + 5,10-Methylenetetrahydrofolate → 2-Dehydropantoate + 5,6,7,8-Tetrahydrofolate  (cytosol)
   Genes: WP_011587632.1

119. 2-dehydropantoate 2-reductase, EC 1.1.1.169
   2-Dehydropantoate + H+ + Nicotinamide adenine dinucleotide phosphate - reduced → Nicotinamide adenine dinucleotide phosphate + (R)-Pantoate  (cytosol)
   Genes: WP_011587914.1 or WP_011588251.1

120. NAD diphosphatase, EC 3.6.1.9
   H2O + Nicotinamide adenine dinucleotide → AMP + 2 H+ + NMN  (cytosol)
   Genes: WP_011588233.1 or WP_041704933.1

121. Nicotinamide-nucleotide adenylyltransferase, EC 2.7.7.18
   ATP + H+ + NMN → Nicotinamide adenine dinucleotide + Diphosphate  (cytosol)
   Genes: WP_011589231.1

122. NAD kinase, EC 2.7.1.23
   ATP + Nicotinamide adenine dinucleotide → ADP + H+ + Nicotinamide adenine dinucleotide phosphate  (cytosol)
   Genes: WP_011588279.1

123. NAD synthase (nh3), EC 6.3.1.5
   ATP + Deamino-NAD+ + Ammonium → AMP + H+ + Nicotinamide adenine dinucleotide + Diphosphate  (cytosol)
   Genes: WP_011587760.1

124. Naphthoate synthase, EC 4.1.3.36
   O-Succinylbenzoyl-CoA → Coenzyme A + 1,4-Dihydroxy-2-naphthoate  (cytosol)
   Genes: WP_011589761.1

125. Phosphopantothenoylcysteine decarboxylase, EC 4.1.1.36
   N-((R)-4-Phosphopantothenoyl)-L-cysteine + H+ → CO2 + Pantetheine 4'-phosphate  (cytosol)
   Genes: WP_011587510.1

126. Pantetheine-phosphate adenylyltransferase, EC 2.7.7.3
   ATP + H+ + Pantetheine 4'-phosphate → Dephospho-CoA + Diphosphate  (cytosol)
   Genes: WP_035461592.1

127. Dephospho-CoA kinase, EC 2.7.1.24
   ATP + Dephospho-CoA → ADP + Coenzyme A + H+  (cytosol)
   Genes: WP_011587896.1

128. Pyridoxal kinase, EC 2.7.1.35
   ATP + Pyridoxal → ADP + H+ + Pyridoxal 5'-phosphate  (cytosol)

129. Ribosylnicotinamide kinase, EC 2.7.1.22
   ATP + N Ribosylnicotinamide C11H15N2O5 → ADP + H+ + NMN  (cytosol)
   Genes: WP_011589386.1

130. (L-seryl)adenylate synthase
   ATP + H+ + L-Serine ⇌ Diphosphate + L-seryl-AMP  (cytosol)
   Genes: WP_011589065.1

131. Tyrosine lyase, EC 4.1.99.19
   S-Adenosyl-L-methionine + Nicotinamide adenine dinucleotide phosphate - reduced + L-Tyrosine → P-Cresol + 5'-Deoxyadenosine + Dehydroglycine + H+ + L-Methionine + Nicotinamide adenine dinucleotide phosphate  (cytosol)
   Genes: WP_011589843.1

Subsystem: Cofactor and Prosthetic Group Biosynthesis